MapMan bin: Multi-process regulation > phosphatidylinositol and inositol phosphate system > degradation > 5-phosphatase activities > type-IV inositol-polyphosphate 5-phosphatase
Species: Tripterygium wilfordii
Database: MapMan bin assignment (PLAZA 5.0)
Identifier: 27.5.2.4.3
Parent bin: Multi-process regulation > phosphatidylinositol and inositol phosphate system > degradation > 5-phosphatase activities

Genes assigned to this bin (1):
- TWI56G1069
